Purine and Pyrimidine Biosynthesis in Gallaecimonas xiamenensis 3 C 1
Subsystem of EMBL GEMs Gallaecimonas xiamenensis 3 C 1, a genome-scale metabolic model of Gallaecimonas xiamenensis 3 C 1. It holds 24 reactions and 23 genes.
The model file names no subsystems; reactions are grouped by the subsystem or pathway that their identifiers have in BiGG, VMH, KEGG or MetaCyc, so a group may be only a fragment of its pathway.

- L-Aspartate + GTP + IMP => N6-(1,2-Dicarboxyethyl)-AMP + GDP + 2 H+ + Phosphate in the cytosol. Adenylosuccinate synthase (EC 6.3.4.4), encoded by WP_008486582.1.
- N6-(1,2-Dicarboxyethyl)-AMP <=> AMP + Fumarate in the cytosol. Adenylsuccinate lyase (EC 4.3.2.2), encoded by WP_008482282.1.
- (S)-2-[5-Amino-1-(5-phospho-D-ribosyl)imidazole-4-carboxamido]succinate <=> 5-Amino-1-(5-Phospho-D-ribosyl)imidazole-4-carboxamide + Fumarate in the cytosol. Adenylosuccinate lyase (EC 4.3.2.2), encoded by WP_008482282.1.
- 10-Formyltetrahydrofolate + 5-Amino-1-(5-Phospho-D-ribosyl)imidazole-4-carboxamide <=> 5-Formamido-1-(5-phospho-D-ribosyl)imidazole-4-carboxamide + 5,6,7,8-Tetrahydrofolate in the cytosol. Phosphoribosylaminoimidazolecarboxamide formyltransferase (EC 2.1.2.3), encoded by WP_008483628.1.
- H2O + IMP <=> 5-Formamido-1-(5-phospho-D-ribosyl)imidazole-4-carboxamide in the cytosol. IMP cyclohydrolase (EC 3.5.4.10), encoded by WP_008483628.1.
- 10-Formyltetrahydrofolate + N1-(5-Phospho-D-ribosyl)glycinamide <=> N2-Formyl-N1-(5-phospho-D-ribosyl)glycinamide + H+ + 5,6,7,8-Tetrahydrofolate in the cytosol. Phosphoribosylglycinamide formyltransferase (EC 2.1.2.2), encoded by WP_008483249.1.
- ATP + N2-Formyl-N1-(5-phospho-D-ribosyl)glycinamide + L-Glutamine + H2O => ADP + 2-(Formamido)-N1-(5-phospho-D-ribosyl)acetamidine + L-Glutamate + H+ + Phosphate in the cytosol. Phosphoribosylformylglycinamidine synthase (EC 6.3.5.3), encoded by WP_035482236.1.
- ATP + 2-(Formamido)-N1-(5-phospho-D-ribosyl)acetamidine => ADP + 5-amino-1-(5-phospho-D-ribosyl)imidazole + 2 H+ + Phosphate in the cytosol. Phosphoribosylaminoimidazole synthase (EC 6.3.3.1), encoded by WP_008483250.1.
- 5-amino-1-(5-phospho-D-ribosyl)imidazole + ATP + Bicarbonate => 5-phosphoribosyl-5-carboxyaminoimidazole + ADP + H+ + Phosphate in the cytosol. Phosphoribosylaminoimidazole carboxylase (EC 6.3.4.18), encoded by WP_008485189.1.
- 5-amino-1-(5-phospho-D-ribosyl)imidazole-4-carboxylate <=> 5-phosphoribosyl-5-carboxyaminoimidazole in the cytosol. Phosphoribosylaminoimidazole carboxylase (mutase rxn) (EC 5.4.99.18), encoded by WP_008485188.1.
- L-Aspartate + Carbamoyl phosphate => N-Carbamoyl-L-aspartate + H+ + Phosphate in the cytosol. Aspartate carbamoyltransferase (EC 2.1.3.2), encoded by WP_008484536.1.
- (S)-Dihydroorotate + H2O <=> N-Carbamoyl-L-aspartate + H+ in the cytosol. Dihydroorotase (EC 3.5.2.3), encoded by WP_008484307.1 or WP_008484536.1 or WP_008485362.1 or WP_008485991.1.
- ATP + L-Glutamine + H2O + UTP => ADP + CTP + L-Glutamate + 2 H+ + Phosphate in the cytosol. CTP synthase (glutamine) (EC 6.3.4.2), encoded by WP_008485105.1.
- (S)-Dihydroorotate + Ubiquinone-8 => Orotate + Ubiquinol-8 in the cytosol. Dihydoorotic acid dehydrogenase (quinone8), encoded by WP_008484958.1.
- Orotidine 5'-phosphate + Diphosphate <=> Orotate + 5-Phospho-alpha-D-ribose 1-diphosphate in the cytosol. Orotate phosphoribosyltransferase (EC 2.4.2.10), encoded by WP_008482445.1.
- L-Glutamine + H2O + 5-Phospho-alpha-D-ribose 1-diphosphate => L-Glutamate + Diphosphate + 5-Phospho-beta-D-ribosylamine in the cytosol. Glutamine phosphoribosyldiphosphate amidotransferase (EC 2.4.2.14), encoded by WP_008483350.1.
- ATP + Glycine + 5-Phospho-beta-D-ribosylamine <=> ADP + N1-(5-Phospho-D-ribosyl)glycinamide + H+ + Phosphate in the cytosol. Phosphoribosylglycinamide synthase (EC 6.3.4.13), encoded by WP_008483629.1.
- (S)-Dihydroorotate + Menaquinone 8 => Menaquinol 8 + Orotate in the cytosol. Dihydroorotic acid (menaquinone-8), encoded by WP_008484958.1.
- (S)-Dihydroorotate + O2 => Hydrogen peroxide + Orotate in the cytosol. Dihydoorotic acid dehydrogenase  irreversible (EC 1.3.99.11), encoded by WP_008484958.1.
- H2O + IMP + NAD+ => H+ + NADH + Xanthosine 5'-phosphate in the cytosol. IMP dehydrogenase (EC 1.1.1.205), encoded by WP_008484267.1 or WP_008486352.1.
- ATP + Ammonium + Xanthosine 5'-phosphate => AMP + GMP + 2 H+ + Diphosphate in the cytosol. GMP synthase (EC 6.3.5.2), encoded by WP_008483102.1.
- ATP + L-Glutamine + H2O + Xanthosine 5'-phosphate => AMP + L-Glutamate + GMP + 2 H+ + Diphosphate in the cytosol. GMP synthase (EC 6.3.5.2), encoded by WP_008483102.1 or WP_008484269.1.
- H+ + Orotidine 5'-phosphate => CO2 + UMP in the cytosol. Orotidine-5'-phosphate decarboxylase (EC 4.1.1.23), encoded by WP_008483028.1.
- 5-amino-1-(5-phospho-D-ribosyl)imidazole-4-carboxylate + L-Aspartate + ATP => (S)-2-[5-Amino-1-(5-phospho-D-ribosyl)imidazole-4-carboxamido]succinate + ADP + H+ + Phosphate in the cytosol. Phosphoribosylaminoimidazolesuccinocarboxamide synthase (EC 6.3.2.6), encoded by WP_008483279.1.